MapMan bin: RNA processing > mRNA silencing > miRNA pathway > miRNA biogenesis > regulatory protein (DRB2)
Species: Cucumis sativus
Database: MapMan bin assignment (MapMan store resource 536)
Identifier: 16.5.2.1.2
Parent bin: RNA processing > mRNA silencing > miRNA pathway > miRNA biogenesis

Genes assigned to this bin (1):
- csav3_1g014030
